# Aminobenzoate degradation - Alicyclobacillus dauci
KEGG pathway adau00627
Organism: Alicyclobacillus dauci (Prokaryotes > Bacteria > Bacilli > Alicyclobacillus)
Projected from a reference pathway through KEGG orthologs, so not all of it need apply to this organism.
Class: Metabolism > Xenobiotics biodegradation and metabolism

## Reactions
  4-Hydroxy-3-methoxy-benzaldehyde => Vanillate. 4-Hydroxy-3-methoxy-benzaldehyde + NAD+ + H2O <=> Vanillate + NADH + H+ (R05699, EC 1.2.1.67). Catalysed by vanillin dehydrogenase: NZD86_06105, NZD86_22820.
  Phenol => 4-Hydroxybenzoate. 4-Hydroxybenzoate <=> Phenol + CO2 (R01238, EC 4.1.1.61). Catalysed by vanillate/4-hydroxybenzoate decarboxylase subunit C: NZD86_00425; flavin prenyltransferase: NZD86_00420, NZD86_05805, NZD86_15415; vanillate/4-hydroxybenzoate decarboxylase subunit D: NZD86_00430.
  Benzamide => Benzoate. Benzamide + H2O <=> Benzoate + Ammonia (R05590, EC 3.5.1.4). Catalysed by amidase: NZD86_09550, NZD86_16925.
  5,5'-Dehydrodivanillate => 2,2',3-Trihydroxy-3'-methoxy-5,5'-dicarboxybiphenyl. 5,5'-Dehydrodivanillate + Oxygen + NADPH + H+ <=> 2,2',3-Trihydroxy-3'-methoxy-5,5'-dicarboxybiphenyl + NADP+ + H2O + Formaldehyde (R09275). Catalysed by 5,5'-dehydrodivanillate O-demethylase oxygenase subunit: NZD86_05700, NZD86_15335.

## Compounds on the reference map, across all species
Catechol; Anthranilate; Phenol; 4-Hydroxybenzoate; Benzoate; 2,3-Dihydroxybenzoate; 3,4-Dihydroxybenzoate; Benzaldehyde; Aniline; p-Benzoquinone; Benzoyl-CoA; Hydroquinone; 4-Aminobenzoate; 3-Hydroxyanthranilate; 4-Hydroxybenzaldehyde; 4-Hydroxy-3-methoxy-benzaldehyde; 4-Nitrophenol; Crotonoyl-CoA; 1,2,3-Trihydroxybenzene; (S)-3-Hydroxybutanoyl-CoA; Gallate; o-Methoxyphenol; (R)-Mandelate; (S)-Mandelate; 2-Aminophenol; alpha-Oxo-benzeneacetic acid; Phloroglucinol; 2-Maleylacetate; 4-Nitrocatechol; Anthraniloyl-CoA; 4-Hydroxyaniline; Hydroxylaminobenzene; Phenolic phosphate; Benzene-1,2,4-triol; 4-Hydroxybenzoyl-CoA; (S)-4-Hydroxymandelate; 4-Nitrophenyl phosphate; 4-Hydroxyphenylglyoxylate; 2-Pyrone-4,6-dicarboxylate; 2-Aminomuconate semialdehyde; (1E)-4-Oxobut-1-ene-1,2,4-tricarboxylate; 4-Carboxy-2-hydroxymuconate semialdehyde; 2-Amino-5-oxocyclohex-1-enecarbonyl-CoA; 3-O-Methylgallate; Benzoyl phosphate; Vanillyl alcohol; 4-Aminobenzenesulfonate; Terephthalate; Parathion; Aminoparathion; Paraoxon; Diethylthiophosphoric acid; Diethylphosphoric acid; Vanillate; 4-Carboxy-4'-sulfoazobenzene; 4-Sulfocatechol; 3-Sulfomuconate; 4-Sulfolactone; Dihydrophloroglucinol; Nitrobenzene; Nitrosobenzene; 2-Hydroxy-1,4-benzoquinone; (R)-Mandelamide; 1,4-Cyclohexanedione; Benzonitrile; Benzamide; Syringic acid; 3-Nitrophenol; 3-Hydroxyaminophenol; Aminohydroquinone; Phenylboronic acid; o-Nitrobenzoate; o-Hydroxylaminobenzoate; Cyclopropanecarboxylate; Cyclopropanecarboxyl-CoA; 3-Hydroxy-5-oxohexanoate; 3-Hydroxy-5-oxohexanoyl-CoA; Thiobenzamide; Thiobenzamide S-oxide; Thiobenzamide S,S-dioxide; 5-Carboxyvanillic acid; 4-Carboxy-2-hydroxy-6-methoxy-6-oxohexa-2,4-dienoate; 5,5'-Dehydrodivanillate; 2,2',3-Trihydroxy-3'-methoxy-5,5'-dicarboxybiphenyl; 4-[2-(5-Carboxy-2-hydroxy-3-methoxyphenyl)-2-oxoethylidene]-2-hydroxy-2-pentenedioate; 4-Aminocatechol

## Related pathways
  Benzoate degradation; Tryptophan metabolism
